L-phenylalanine degradation in Halomonas huangheensis

Class: Amino-acid degradation. Proteins placed by automatic annotation (unreviewed entries).

Sub-pathway: acetoacetate and fumarate from L-phenylalanine
Step 1 of 6: phenylalanine 4-monooxygenase (EC 1.14.16.1). Genes: phhA (BJB45_07035, W1N162)
  (6R)-L-erythro-5,6,7,8-tetrahydrobiopterin + L-phenylalanine + O2 = (4aS,6R)-4a-hydroxy-L-erythro-5,6,7,8-tetrahydrobiopterin + L-tyrosine [RHEA:20273]
Step 4 of 6: homogentisate 1,2-dioxygenase (EC 1.13.11.5). Genes: hmgA (BJB45_21055, W1NCX3)
  homogentisate + O2 = 4-maleylacetoacetate + H(+) [RHEA:15449]
